Nucleotide interconversion in Megasphaera elsdenii DSM 20460
Subsystem of AGORA2 Megasphaera elsdenii DSM 20460, a genome-scale metabolic model of Megasphaera elsdenii DSM 20460, version 2.01. It holds 56 reactions and 27 genes.
Reactions are grouped by the subsystem they have in other AGORA2 strains.

- AMP + ATP <=> 2 ADP in the cytoplasm. Adenylate Kinase (EC 2.7.4.3), encoded by 907.4.1160_17.peg. Rhea 12976; KEGG R00127; MetaNetX MNXR95450.
- AMP + triphosphate(5-) <=> ADP + Diphosphate in the cytoplasm. adenylate kinase (Inorganic triphosphate) (EC 2.7.4.3), encoded by g.28311.CDS.1882. MetaNetX MNXR480.
- AMP + GTP <=> ADP + GDP in the cytoplasm. Adentylate Kinase (GTP) (EC 2.7.4.10, 2.7.4.4), encoded by 907.4.1160_17.peg. MetaNetX MNXR95452.
- ADPribose + Water => AMP + 2 proton + alpha-D-Ribose 5-phosphate in the cytoplasm. ADPribose Diphosphatase (EC 3.6.1.13), encoded by g.28311.CDS.93. MetaNetX MNXR95480.
- L-aspartate + GTP + IMP => N6-(1,2-Dicarboxyethyl)-AMP + GDP + 2 proton + hydrogenphosphate in the cytoplasm. Adenylosuccinate Synthase (EC 6.3.4.4), encoded by 907.4.901.peg. Rhea 15756; KEGG R01135; MetaNetX MNXR95495.
- Water + adenosine 3,5-bismonophosphate(4-) => AMP + hydrogenphosphate in the cytoplasm. 3, 5-Bisphosphate Nucleotidase (EC 3.1.3.7, 3.1.3.97), no gene assigned. Rhea 10043; KEGG R00188; MetaNetX MNXR96321.
- ATP + Cytidine => ADP + CMP + proton in the cytoplasm. ATPcytidine 5-Phosphotransferase (EC 2.7.1.213, 2.7.1.48), encoded by g.28311.CDS.1034. Rhea 24677; KEGG R00513; MetaNetX MNXR97041.
- Cytidine + GTP => CMP + GDP + proton in the cytoplasm. cytidine kinase (GTP) (EC 2.7.1.213, 2.7.1.48), encoded by g.28311.CDS.1034. Rhea 28165; KEGG R00517; MetaNetX MNXR97042.
- ATP + CMP <=> ADP + CDP in the cytoplasm. Cytidylate Kinase (CMP) (EC 2.7.4.14, 2.7.4.25), encoded by g.28311.CDS.1090 or g.28311.CDS.1515 or g.28311.CDS.174. Rhea 11603; KEGG R00512; MetaNetX MNXR97047.
- AMP + CTP <=> ADP + CDP in the cytoplasm. adenylate kinase (CTP), encoded by 907.4.1160_17.peg.
- ATP + CDP <=> ADP + CTP in the cytoplasm. Nucleoside-Diphosphate Kinase (ATP:CDP) (EC 2.7.4.6), no gene assigned. Rhea 25240; KEGG R00570; MetaNetX MNXR101936.
- CTP + Water + proton => Ammonium + UTP in the cytoplasm. dCTP deaminase (EC 3.5.4.13), encoded by g.28311.CDS.725. MetaNetX MNXR82167.
- ATP + Ammonium + UTP => ADP + CTP + 2 proton + hydrogenphosphate in the cytoplasm. CTP Synthase (NH3) (EC 6.3.4.2), encoded by g.28311.CDS.685. Rhea 16600; KEGG R00571; MetaNetX MNXR96944.
- CTP + Reduced thioredoxin => dCTP + Water + Oxidized thioredoxin in the cytoplasm. ribonucleoside-triphosphate reductase (CTP) (EC 1.17.4.2), encoded by g.28311.CDS.853 or g.28311.CDS.660 or g.28311.CDS.658. KEGG R02022; MetaNetX MNXR104076.
- AMP + dCTP <=> ADP + dCDP in the cytoplasm. adenylate kinase (dCTP), encoded by 907.4.1160_17.peg.
- ATP + dCMP <=> ADP + dCDP in the cytoplasm. Cytidylate Kinase (dCMP) (EC 2.7.4.13, 2.7.4.14, 2.7.4.25), encoded by g.28311.CDS.1090 or g.28311.CDS.1515 or g.28311.CDS.174. Rhea 25097; KEGG R01665; MetaNetX MNXR97053.
- ATP + dCDP <=> ADP + dCTP in the cytoplasm. Nucleoside-Diphosphate Kinase (ATP:dCDP) (EC 2.7.4.6), no gene assigned. Rhea 27681; KEGG R02326; MetaNetX MNXR101939.
- dCTP + Water + proton => dUTP + Ammonium in the cytoplasm. dCTP deaminase (EC 3.5.4.13), encoded by g.28311.CDS.725. Rhea 22683; KEGG R02325; MetaNetX MNXR97201.
- AMP + dUTP <=> ADP + dUDP in the cytoplasm. adenylate kinase (dUTP), encoded by 907.4.1160_17.peg.
- ATP + dUDP <=> ADP + dUTP in the cytoplasm. Nucleoside-Diphosphate Kinase (ATP:dUDP) (EC 2.7.4.6), no gene assigned. Rhea 28585; KEGG R02331; MetaNetX MNXR101938.
- Cytidine + UTP => CMP + proton + UDP in the cytoplasm. UTPcytidine 5-phosphotransferase (EC 2.7.1.48), encoded by g.28311.CDS.1034. MetaNetX MNXR73672.
- ATP + UDP <=> ADP + UTP in the cytoplasm. Nucleoside-Diphosphate Kinase (ATP:UDP) (EC 2.7.4.6), no gene assigned. Rhea 25101; KEGG R00156; MetaNetX MNXR101935.
- Reduced thioredoxin + UTP => dUTP + Water + Oxidized thioredoxin in the cytoplasm. ribonucleoside-triphosphate reductase (UTP) (EC 1.17.4.2), encoded by g.28311.CDS.853 or g.28311.CDS.660 or g.28311.CDS.658. KEGG R02023; MetaNetX MNXR104079.
- AMP + UTP <=> ADP + UDP in the cytoplasm. Uridine triphosphate:AMP phosphotransferase (EC 2.7.4.10), encoded by 907.4.1160_17.peg. MetaNetX MNXR73615.
- ATP + dGMP <=> ADP + dGDP in the cytoplasm. Deoxyguanylate Kinase (dGMP:ATP) (EC 2.7.4.12, 2.7.4.13, 2.7.4.8), encoded by g.28311.CDS.1976. Rhea 12700; KEGG R02090; MetaNetX MNXR97320.
- AMP + dGTP <=> ADP + dGDP in the cytoplasm. adenylate kinase (dGTP), encoded by 907.4.1160_17.peg.
- ATP + dGDP <=> ADP + dGTP in the cytoplasm. Nucleoside-Diphosphate Kinase (ATP:dGDP) (EC 2.7.4.6), no gene assigned. Rhea 27693; KEGG R01857; MetaNetX MNXR96118.
- Deoxyuridine + hydrogenphosphate <=> 2-Deoxy-D-ribose 1-phosphate + uracil in the cytoplasm. Deoxyuridine Phosphorylase (EC 2.4.2.1, 2.4.2.2, 2.4.2.3, 2.4.2.4), encoded by g.28311.CDS.292 or g.28311.CDS.1018 or g.28311.CDS.1230. Rhea 22827; KEGG R02484; MetaNetX MNXR97818.
- Water + IMP + Nicotinamide adenine dinucleotide => proton + Nicotinamide adenine dinucleotide - reduced + Xanthosine 5-phosphate in the cytoplasm. IMP Dehydrogenase (EC 1.1.1.205), encoded by 907.4.1626_21.peg. Rhea 11711; KEGG R01130; MetaNetX MNXR100830.
- ATP + L-glutamine + Water + Xanthosine 5-phosphate => AMP + L-glutamate + GMP + 2 proton + Diphosphate in the cytoplasm. GMP Synthase (EC 6.3.5.2), encoded by 907.4.23_17.peg. Rhea 11683; KEGG R01231; MetaNetX MNXR100384.
- ATP + GMP <=> ADP + GDP in the cytoplasm. Guanylate Kinase (GMP:ATP) (EC 2.7.4.8), encoded by g.28311.CDS.1976. Rhea 20783; KEGG R00332; MetaNetX MNXR100144.
- dATP + GMP <=> dADP + GDP in the cytoplasm. guanylate kinase (GMPdATP) (EC 2.7.4.8), encoded by g.28311.CDS.1976. MetaNetX MNXR69139.
- AMP + dATP <=> ADP + dADP in the cytoplasm. adenylate kinase (dATP), encoded by 907.4.1160_17.peg.
- ATP + dADP <=> ADP + dATP in the cytoplasm. Nucleoside-Diphosphate Kinase (ATP:dADP) (EC 2.7.4.6), no gene assigned. Rhea 27677; KEGG R01137; MetaNetX MNXR101940.
- ATP + dAMP(2-) <=> ADP + dADP in the cytoplasm. ATP:AMP Phosphotransferase Ec:2.7.4.11, encoded by g.28311.CDS.1882. MetaNetX MNXR68634.
- GMP + Water => Guanosine + hydrogenphosphate in the cytoplasm. 5-Nucleotidase (GMP) (EC 3.1.3.5), encoded by g.28311.CDS.2075. Rhea 27717; KEGG R01227; MetaNetX MNXR100381.
- Water + Xanthosine 5-phosphate => hydrogenphosphate + xanthosine in the cytoplasm. 5-Nucleotidase (XMP) (EC 3.1.3.5), encoded by g.28311.CDS.2075. Rhea 28533; KEGG R02719; MetaNetX MNXR102029.
- hydrogenphosphate + xanthosine <=> alpha-D-Ribose 1-phosphate + Xanthine in the cytoplasm. Purine-Nucleoside Phosphorylase (Xanthosine) (EC 2.4.2.-, 2.4.2.1), encoded by g.28311.CDS.1018 or g.28311.CDS.1230. Rhea 27641; KEGG R02297; MetaNetX MNXR103349.
- Adenosine + hydrogenphosphate <=> Adenine + alpha-D-Ribose 1-phosphate in the cytoplasm. Purine-Nucleoside Phosphorylase (Adenosine) (EC 2.4.2.1), encoded by g.28311.CDS.1018 or g.28311.CDS.1230. Rhea 27645; KEGG R01561; MetaNetX MNXR103343.
- Adenine + Water + proton => Hypoxanthine + Ammonium in the cytoplasm. adenine deaminase (EC 3.5.4.2), encoded by g.28311.CDS.2019. Rhea 23691; KEGG R01244; MetaNetX MNXR95443.
- Water + Hypoxanthine + Nicotinamide adenine dinucleotide => proton + Nicotinamide adenine dinucleotide - reduced + Xanthine in the cytoplasm. hypoxanthine dehydrogenase (EC 1.17.1.4), encoded by g.28311.CDS.1353. Rhea 24673; KEGG R01768; MetaNetX MNXR100747.
- ATP + GDP <=> ADP + GTP in the cytoplasm. Nucleoside-Diphosphate Kinase (ATP:GDP) (EC 2.7.4.6), no gene assigned. Rhea 27689; KEGG R00330; MetaNetX MNXR96119.
- dAMP(2-) + Water => 2-deoxyadenosine + hydrogenphosphate in the cytoplasm. 5-Nucleotidase (dAMP) (EC 3.1.3.5, 3.1.3.89), encoded by g.28311.CDS.2075. Rhea 29374; KEGG R02088; MetaNetX MNXR102036.
- AMP + Water => Adenosine + hydrogenphosphate in the cytoplasm. 5-Nucleotidase (AMP) (EC 3.1.3.5), encoded by g.28311.CDS.2075. Rhea 29378; KEGG R00183; MetaNetX MNXR102037.
- dGMP + Water => Deoxyguanosine + hydrogenphosphate in the cytoplasm. 5-Nucleotidase (dGMP) (EC 3.1.3.5, 3.1.3.89), encoded by g.28311.CDS.2075. Rhea 29382; KEGG R01968; MetaNetX MNXR102038.
- ATP + Reduced thioredoxin => dATP + Water + Oxidized thioredoxin in the cytoplasm. ribonucleoside-triphosphate reductase (ATP) (EC 1.17.4.2), encoded by g.28311.CDS.853 or g.28311.CDS.660 or g.28311.CDS.658. KEGG R02014; MetaNetX MNXR104070.
- GTP + Reduced thioredoxin => dGTP + Water + Oxidized thioredoxin in the cytoplasm. ribonucleoside-triphosphate reductase (GTP) (EC 1.17.4.2), encoded by g.28311.CDS.853 or g.28311.CDS.660 or g.28311.CDS.658. KEGG R02020; MetaNetX MNXR104073.
- ATP + proton + sulfate => 5-adenylyl sulfate(2-) + Diphosphate in the cytoplasm. Sulfate Adenylyltransferase (EC 2.7.7.4), encoded by 907.4.2049_9.peg or 907.4.2050_10.peg. KEGG R00529; MetaNetX MNXR104240.
- dUMP + 5,10-Methylenetetrahydrofolate => 7,8-Dihydrofolate + dTMP in the cytoplasm. Thymidylate Synthase (EC 2.1.1.45), encoded by 907.4.1756_20.peg. KEGG R02101; MetaNetX MNXR104889.
- ATP + dTMP => ADP + dTDP in the cytoplasm. DTMP Kinase (EC 2.7.4.12, 2.7.4.13, 2.7.4.9), encoded by g.28311.CDS.447. Rhea 13520; KEGG R02094; MetaNetX MNXR97804.
- AMP + dTTP <=> ADP + dTDP in the cytoplasm. adenylate kinase (dTTP), encoded by 907.4.1160_17.peg.
- ATP + dTDP <=> ADP + dTTP in the cytoplasm. Nucleoside-Diphosphate Kinase (ATP:dTDP) (EC 2.7.4.6), no gene assigned. Rhea 27685; KEGG R02093; MetaNetX MNXR101937.
- ATP + UMP <=> ADP + UDP in the cytoplasm. UMP Kinase (EC 2.7.4.14, 2.7.4.22, 2.7.4.4), encoded by g.28311.CDS.2158. KEGG R00158; MetaNetX MNXR105118.
- ATP + dUMP => ADP + dUDP in the cytoplasm. uridylate kinase dUMP (EC 2.7.4.22), no gene assigned.
- Cytidine + ITP(3-) => CMP + proton + IDP(3-) in the cytoplasm. ITPcytidine 5-phosphotransferase (EC 2.7.4.14), encoded by g.28311.CDS.1090 or g.28311.CDS.1515 or g.28311.CDS.174. MetaNetX MNXR73711.
- ATP + IDP(3-) <=> ADP + ITP(3-) in the cytoplasm. Nucleoside-Diphosphate Kinase (ATP:IDP) (EC 2.7.4.6), no gene assigned. Rhea 30350; KEGG R00722; MetaNetX MNXR101941.